One subsystem of EMBL GEMs Acidovorax temperans KY4, a genome-scale metabolic model of Acidovorax temperans KY4: 18 reactions and 18 genes.
The model file names no subsystems; reactions are grouped by the subsystem or pathway that their identifiers have in BiGG, VMH, KEGG or MetaCyc, so a group may be only a fragment of its pathway.

1. 3-hydroxyisobutyryl-CoA hydrolase, EC 3.1.2.4
   H2O + (S)-3-Hydroxyisobutyryl-CoA -> Coenzyme A + H+ + 3-Hydroxy-2-methylpropanoate  (cytosol)

2. 3-hydroxyisobutyrate dehydrogenase, EC 1.1.1.35
   Nicotinamide adenine dinucleotide + 3-Hydroxy-2-methylpropanoate -> H+ + Nicotinamide adenine dinucleotide - reduced + (S)-Methylmalonate semialdehyde  (cytosol)
   Genes: WP_044394761.1 or WP_044397336.1

3. Acetolactate synthase, EC 2.2.1.6
   H+ + 2 Pyruvate -> (S)-2-Acetolactate + CO2  (cytosol)
   Genes: WP_044396332.1 and ilvN [WP_044396337_1]

4. Ketol-acid reductoisomerase (2,3-dihydroxy-3-methylbutanoate), EC 1.1.1.86
   (R)-2,3-Dihydroxy-3-methylbutanoate + Nicotinamide adenine dinucleotide phosphate <-> (S)-2-Acetolactate + H+ + Nicotinamide adenine dinucleotide phosphate - reduced  (cytosol)
   Genes: WP_044396339.1

5. Acyl CoA dehydrogenase  isobutyryl CoA, EC 1.3.99.2
   O2 + 2 Isobutyryl-CoA -> 2 H2O + 2 2-Methylprop-2-enoyl-CoA  (cytosol)
   Genes: WP_044394757.1

6. Dihydroxy-acid dehydratase (2,3-dihydroxy-3-methylbutanoate), EC 4.2.1.9
   (R)-2,3-Dihydroxy-3-methylbutanoate -> 3-Methyl-2-oxobutanoate + H2O  (cytosol)
   Genes: PQV96_RS14475 [WP_044395984_1] or WP_044398677.1

7. 2-isopropylmalate synthase, EC 2.3.3.13
   3-Methyl-2-oxobutanoate + Acetyl-CoA + H2O -> 3-Carboxy-3-hydroxy-4-methylpentanoate + Coenzyme A + H+  (cytosol)
   Genes: WP_044396343.1 or WP_044397264.1

8. 2-isopropylmalate hydratase, EC 4.2.1.33
   2-Isopropylmaleate + H2O <-> 3-Carboxy-3-hydroxy-4-methylpentanoate  (cytosol)
   Genes: WP_044398079.1 or (WP_044397928.1 and WP_044398079.1)

9. Valine transaminase, EC 2.6.1.6
   2-Oxoglutarate + L-Valine <-> 3-Methyl-2-oxobutanoate + L-Glutamate  (cytosol)
   Genes: WP_044395305.1

10. Isoleucine transaminase, EC 2.6.1.42
   2-Oxoglutarate + L-Isoleucine <-> (S)-3-Methyl-2-oxopentanoate + L-Glutamate  (cytosol)
   Genes: WP_044395305.1

11. Leucine transaminase (irreversible), EC 2.6.1.67
   4-Methyl-2-oxopentanoate + L-Glutamate -> 2-Oxoglutarate + L-Leucine  (cytosol)
   Genes: WP_044395305.1

12. 3-isopropylmalate dehydrogenase, EC 1.1.1.85
   3-Carboxy-2-hydroxy-4-methylpentanoate + Nicotinamide adenine dinucleotide -> 3-Carboxy-4-methyl-2-oxopentanoate + H+ + Nicotinamide adenine dinucleotide - reduced  (cytosol)
   Genes: WP_044397922.1

13. 2-Oxo-4-methyl-3-carboxypentanoate decarboxylation, EC 1.1.1.85
   3-Carboxy-4-methyl-2-oxopentanoate + H+ -> 4-Methyl-2-oxopentanoate + CO2  (cytosol)
   Genes: none (spontaneous)

14. 3-isopropylmalate dehydratase, EC 4.2.1.33
   3-Carboxy-2-hydroxy-4-methylpentanoate <-> 2-Isopropylmaleate + H2O  (cytosol)
   Genes: WP_044398079.1 or (WP_044397928.1 and WP_044398079.1)

15. L-threonine deaminase, EC 4.3.1.19
   L-Threonine -> 2-Oxobutanoate + Ammonium  (cytosol)
   Genes: WP_044394933.1 or WP_044397157.1 or WP_044399763.1 or WP_044401902.1

16. 2-aceto-2-hydroxybutanoate synthase, EC 2.2.1.6
   2-Oxobutanoate + H+ + Pyruvate -> (S)-2-Aceto-2-hydroxybutanoate + CO2  (cytosol)
   Genes: WP_044396332.1 and ilvN [WP_044396337_1]

17. Ketol-acid reductoisomerase (2-Acetolactate), EC 1.1.1.86
   (S)-2-Aceto-2-hydroxybutanoate + H+ + Nicotinamide adenine dinucleotide phosphate - reduced <-> (R)-2,3-Dihydroxy-3-methylpentanoate + Nicotinamide adenine dinucleotide phosphate  (cytosol)
   Genes: WP_044396339.1

18. Dihydroxy-acid dehydratase (2,3-dihydroxy-3-methylpentanoate), EC 4.2.1.9
   (R)-2,3-Dihydroxy-3-methylpentanoate -> (S)-3-Methyl-2-oxopentanoate + H2O  (cytosol)
   Genes: PQV96_RS14475 [WP_044395984_1] or WP_044398677.1

Subsystem: Valine, leucine, and isoleucine metabolism